Hormone signaling, transport, and metabolism

Organism: Nicotiana attenuata
Source: Plant Reactome R-NAT-2744341

Inferred computationally, by protein orthology, from the curated rice pathway; names of forms and residue numbers follow that pathway's proteins.

Part of: Metabolism and regulation
Sub-pathways:
- Strigolactone biosynthesis (followed by: Strigolactone signaling)
- Strigolactone signaling
- IAA biosynthesis I
- IAA biosynthesis II
- IAA biosynthesis VI (via indole-3-acetamide)
- Brassinosteroid biosynthesis II
- Trans-zeatin biosynthesis
- Cytokinins 7-N-glucoside biosynthesis
- Cytokinins 9-N-glucoside biosynthesis
- Cytokinins-O-glucoside biosynthesis
- Jasmonic acid biosynthesis
- Jasmonic acid signaling
- GA12 biosynthesis
- Gibberellin biosynthesis I (non C-3, non C-13 hydroxylation)
- Gibberellin biosynthesis II (early C-3 hydroxylation)
- Gibberellin biosynthesis III (early C-13 hydroxylation)
- ABA biosynthesis and mediated signaling
- Abscisic acid homeostasis
- Ethylene biosynthesis and signaling
- Brassinosteroid signaling
- Gibberellin signaling
- Salicylic acid signaling
- Auxin signalling
- Auxin transport

Members (sub-pathways included) (276): A4A49_01244, A4A49_01498, A4A49_04756, A4A49_05587, A4A49_26571, A4A49_28989, A4A49_56944, A4A49_61187, A4A49_61221, A4A49_61546, A4A49_63383, AAO3_0, ABA2_0, ABA2_2, ABI2, ACO1_0, ACO_0, ACO_1, ACO_3, ACS3_0, ACS3_1, ACS3_3, ACS7_0, AFB2, AFP1, AFP2_1, AFP3_1, AFP3_2, AMI1_1, AOC3, ARF10, ARF17_0, ARF17_1, ARF18_0, ARF18_1, ARF18_2, ARF18_3, ARF19_1, ARF1_1, ARF2_1, ARF2_2, ARF3_2, ARF5, ARF6_0, ARF8_0, ARF8_1, ASK7_0, ASK7_1, ASK9, Aco1, Aco3, Acs1, B''GAMMA_0, B''GAMMA_1, B'ETA_0, B'ETA_1, B'ETA_2, BCAT3_3, BEH2, BEH4_0, BHLH13_0, BHLH13_1, BHLH3, BIM1_0, BIM1_1, BRCA2B, BSL1, BSL3_0, BSL3_1, BSL3_2, BZR1_0, BZR1_1, CBP60A_4, CBP60B_0, CBP60B_1, CBP60B_2, CCD8B, CG1, COI1_1, CPK4_1, CPK5, CYP735A1, CYP79D4_0, CYP79D4_3, D14, D27_2, DET2_0, DET2_1, DET2_2, DET2_3, DET2_4, EDS1, EIN4_0, EIN4_1, ELI5_0, ELI5_1, ERF098_0, ERF098_2, ERF15_0, ERF15_1, ERF1A_0, ERF1A_1, ERF1A_2, ERF1A_3, ERF1B_0, ERF1B_1, ERF1B_4, ERF1B_6, ERF1_1, ERF2_0, ERF2_1, ETR2_0, ETR2_1, ETR2_2, FYPP3_0, FYPP3_1, GA2OX8_2, GA2OX8_3, GAI1_3, GH3.5_3, GID1B, GID1B_0, GID1B_3, HAB1_0, HAB1_1, HBP1C_0, HDA19, HDA6_0, HDA6_1, HDA6_2, IAA13, IAA14, IAA16_1, IAA26, IAA27_0, IAA27_1, IAA27_2, IAA27_3, IAA7, ICS2, IDD11_0, IDD11_1, IDD5, ILL4_2, ILL6, JAR4, JAR6, KAO1_2, KAT1, KAT2, KO, LOC109205493, LOC109209322, LOC109210465, LOC109210501, LOC109211550, LOC109214145, LOC109214585, LOC109216196, LOC109216467, LOC109219006, LOC109219413, LOC109222014, LOC109223613, LOC109225281, LOC109225661, LOC109227038, LOC109232914, LOC109235366, LOC109235632, LOC109235709, LOC109236157, LOC109236387, LOC109238004, LOC109238974, LOC109240729, LOC109240735, LOC109241436, LOC109243862, LOC109244139, Lox3, MAX2_0, MAX2_1, MC410, MGP_1, MGP_2, MMK2_1, NCED1, NCED3_1, NIT4A, NPP5, NPR1, NPR3_0, NPR3_1, OPR3, PAD4, PIF5, PILS1_0, PILS1_1, PILS1_2, PILS2_0, PILS2_1, PILS5, PILS6_0, PILS6_1, PILS7, PIN1C, PIN1_0, PIN1_2, PIN2_0, PIN3_0, PIN3_1, PIN5_0, PIN5_1, PIN5_2, PIN8, PP2A, PP2A2_0, PP2A2_1, PP2A2_2, PP2AB2_0, PP2AB2_1, PP2AB2_2, PP2CA_0, PP2CA_1, PPX2, RAD51, SAPK10, SARD1_1, SARD1_2, SCL28_0, SGR5_0, SGR5_1, SGR5_2, SGR5_3, SLAC1, SMXL7_0, SMXL7_1, SPL9_0, SPL9_1, SRK2E_0, SRK2E_1, SRK2E_2, TAA1, TAR2, TFT10, TFT4_0, TFT4_1, TGA21_0, TGA21_1, TGA21_2, TGA2_0, TIR1_1, TIR1_2, TPL, TPR1, TPR2, TPR3_0, TPR3_1, UBC28_3, UGT73D1_1, UGT76E11, UGT76E4, WAT1_0, WAT1_1, WRKY11, WRKY17, WRKY40_0, WRKY40_1, WRKY65_2, YSL1, YSL2, YSL3, YUC4, YUC6_0, YUC6_1